Bacterial secretion system - Lysobacter enzymogenes M497-1
KEGG pathway lem03070
Organism: Lysobacter enzymogenes M497-1 (Prokaryotes > Bacteria > other Gammaproteobacteria > Lysobacter)
Genes are placed on KEGG's reference pathway by orthology. The organism may not use every step.
Class: Environmental Information Processing > Membrane transport

[Genes]
- LEN_4139: type I secretion outer membrane protein, TolC family [K12340]
- LEN_1956: hemolysin secretion protein D [K11003]
- LEN_1955: toxin secretion ABC transporter ATP-binding protein [K11004]
- LEN_4803: Type III secretion protein EscJ/YscJ/HrcJ family [K03222]
- LEN_4812: Type III secretion protein EscR/YscR/HrcR family [K03226]
- LEN_4813: Type III secretion protein EscS/YscS/HrcS family [K03227]
- LEN_4814: Type III secretion protein EscT/YscT/HrcT family [K03228]
- LEN_4815: Type III secretion protein EscU/YscU/HrcU family [K03229]
- LEN_4807: Type III secretion protein EscV/YscV/HrcV family [K03230]
- LEN_4800: Type III secretion ATPase EscN/YscN/HrcN family [K03224; EC 7.4.2.8]
- LEN_4811: Type III secretion protein, YscQ/HrcQ family [K03225]
- LEN_4801: Type III secretion protein SctL [K03223]
- LEN_1017: general secretion pathway protein D [K02453]
- LEN_1007: general secretion pathway protein F [K02455]
- LEN_1009: general secretion pathway protein G [K02456]
- LEN_1654: hypothetical protein [K02456]
- LEN_1010: general secretion pathway protein H [K02457]
- LEN_1011: general secretion pathway protein I [K02458]
- LEN_1012: general secretion pathway protein J [K02459]
- LEN_1013: conserved hypothetical protein [K02460]
- LEN_1014: general secretion pathway protein L [K02461]
- LEN_1015: general secretion pathway protein M [K02462]
- LEN_1006: general secretion pathway protein E [K02454; EC 7.4.2.8]
- secD (LEN_1622): preprotein translocase subunit SecD [K03072]
- secF (LEN_1623): preprotein translocase subunit SecF [K03074]
- secE (LEN_1340): preprotein translocase subunit SecE [K03073]
- LEN_2881: preprotein translocase subunit SecG [K03075]
- secY (LEN_1373): preprotein translocase subunit SecY [K03076]
- yajC (LEN_1621): preprotein translocase subunit YajC [K03210]
- yidC (LEN_4889): inner membrane protein translocase component YidC [K03217]
- secA (LEN_1072): preprotein translocase subunit SecA [K03070; EC 7.4.2.8]
- ftsY (LEN_1603): fused signal recognition particle receptor [K03110]
- secB (LEN_0422): preprotein translocase subunit SecB [K03071]
- ffh (LEN_1828): signal recognition particle subunit SRP54 [K03106; EC 3.6.5.4]
- LEN_0343: twin-arginine translocation protein, TatA/E family subunit [K03116]
- LEN_0344: conserved hypothetical protein [K03117]
- tatC (LEN_0345): sec-independent protein translocase protein TatC [K03118]
- LEN_2212: Type IV secretion protein VirB1 [K03194]
- LEN_2213: Type IV secretion protein VirB2 [K03197]
- LEN_2214: Type IV secretion protein VirB3 [K03198]
- LEN_3413: hypothetical protein [K03200]
- LEN_2209: Type IV secretion protein VirB9 [K03204]
- LEN_2218: Type IV secretion protein VirB6 [K03201]
- LEN_2952: VirB6 protein [K03201]
- LEN_2955: VirB6 protein [K03201]
- LEN_3414: VirB6 protein [K03201]
- LEN_3416: VirB6 protein [K03201]
- LEN_2208: Type IV secretion protein VirB8 [K03203]
- LEN_2210: Type IV secretion protein VirB10 [K03195]
- LEN_2215: Type IV secretion protein VirB4 [K03199; EC 7.4.2.8]
- LEN_2211: Type IV secretion protein VirB11 [K03196; EC 7.4.2.8]
- LEN_2233: Type IV secretion system protein VirD4 [K03205; EC 7.4.2.8]
